L-threonine biosynthesis in Ascidiaceihabitans donghaensis

Class: Amino-acid biosynthesis. Proteins placed by automatic annotation (unreviewed entries).

Sub-pathway: L-threonine from L-aspartate
Step 1 of 5: aspartate kinase (EC 2.7.2.4). Genes: lysC (ASD8599_02804, A0A2R8BG67)
  L-aspartate + ATP = 4-phospho-L-aspartate + ADP [RHEA:23776]
Step 2 of 5: aspartate-semialdehyde dehydrogenase (EC 1.2.1.11). Genes: asd2 (ASD8599_03754, A0A2R8BIV6)
  L-aspartate 4-semialdehyde + phosphate + NADP(+) = 4-phospho-L-aspartate + NADPH + H(+) [RHEA:24284]
Step 5 of 5: threonine synthase (EC 4.2.3.1). Genes: thrC (ASD8599_01301, A0A2R8BBV8)
  O-phospho-L-homoserine + H2O = L-threonine + phosphate [RHEA:10840]

Not placed at a step:
Other members. Genes: hom (ASD8599_03025, A0A2R8BH18)
